Organism: Solanum tuberosum
Source: MapMan bin assignment (Mercator4 v7, UniTato)

2 (19):
Soltu.DM.07G027740, Soltu.DM.10G025690, Soltu.DM.04G015010, Soltu.DM.09G029230, Soltu.DM.01G002430, Soltu.DM.07G003160, Soltu.DM.11G017190, Soltu.DM.10G024820, Soltu.DM.04G007490, Soltu.DM.08G010240, Soltu.DM.04G027060, Soltu.DM.09G004030, Soltu.DM.01G028790, Soltu.DM.01G002440, Soltu.DM.05G024440, Soltu.DM.12G007670, Soltu.DM.12G030200, Soltu.DM.06G004160, Soltu.DM.11G001030

1 (2):
Soltu.DM.10G004860, Soltu.DM.01G008290

3 (1):
Soltu.DM.05G006180

Degradation (38):
Soltu.DM.01G018690 Soltu.DM.01G040550 Soltu.DM.01G050680 Soltu.DM.02G020800 Soltu.DM.02G026790 Soltu.DM.02G027090 Soltu.DM.03G015280 Soltu.DM.03G016430 Soltu.DM.03G019120 Soltu.DM.03G035820 Soltu.DM.03G036480 Soltu.DM.04G036520 Soltu.DM.04G036560 Soltu.DM.06G020260 Soltu.DM.06G021110 Soltu.DM.06G021120 Soltu.DM.06G023000 Soltu.DM.06G028540 Soltu.DM.07G013360 Soltu.DM.07G013370 Soltu.DM.08G025360 Soltu.DM.09G002890 Soltu.DM.09G031820 Soltu.DM.10G006860 Soltu.DM.10G021970
Soltu.DM.10G025030 Soltu.DM.10G025040 Soltu.DM.11G006090 Soltu.DM.11G008180 Soltu.DM.11G012260 Soltu.DM.11G016260 Soltu.DM.11G019290 Soltu.DM.11G021450 Soltu.DM.12G001750 Soltu.DM.12G001760 Soltu.DM.12G025470 Soltu.DM.12G026390 Sotub05g026020

5 (1):
Soltu.DM.06G032440

MapMan bin: Carbohydrate metabolism > sucrose metabolism
Identifier: 3.1
Parent bin: Carbohydrate metabolism
Child terms with annotated genes: 3 > 1 > 2 (19); 3 > 1 > 1 (2); 3 > 1 > 3 (1); Carbohydrate metabolism > sucrose metabolism > degradation (38); 3 > 1 > 5 (1)
